# Protein homeostasis > ubiquitin-proteasome system > 26S proteasome > 20S core particle > alpha-type components

Organism: Chara braunii
Source: MapMan bin assignment (PLAZA 5.0)

Protein homeostasis > ubiquitin-proteasome system > 26S proteasome > 20S core particle > alpha-type components > component alpha type-1 (1):
CBR_g23123

Protein homeostasis > ubiquitin-proteasome system > 26S proteasome > 20S core particle > alpha-type components > component alpha type-2 (1):
CBR_g50356

Protein homeostasis > ubiquitin-proteasome system > 26S proteasome > 20S core particle > alpha-type components > component alpha type-3 (1):
CBR_g39424

Protein homeostasis > ubiquitin-proteasome system > 26S proteasome > 20S core particle > alpha-type components > component alpha type-4 (1):
CBR_g55165

Protein homeostasis > ubiquitin-proteasome system > 26S proteasome > 20S core particle > alpha-type components > component alpha type-5 (1):
CBR_g4752

Protein homeostasis > ubiquitin-proteasome system > 26S proteasome > 20S core particle > alpha-type components > component alpha type-6 (1):
CBR_g54888

Protein homeostasis > ubiquitin-proteasome system > 26S proteasome > 20S core particle > alpha-type components > component alpha type-7 (1):
CBR_g5726

Identifier: 19.2.5.1.1
Parent bin: Protein homeostasis > ubiquitin-proteasome system > 26S proteasome > 20S core particle
Child terms with annotated genes: Protein homeostasis > ubiquitin-proteasome system > 26S proteasome > 20S core particle > alpha-type components > component alpha type-1 (1); Protein homeostasis > ubiquitin-proteasome system > 26S proteasome > 20S core particle > alpha-type components > component alpha type-2 (1); Protein homeostasis > ubiquitin-proteasome system > 26S proteasome > 20S core particle > alpha-type components > component alpha type-3 (1); Protein homeostasis > ubiquitin-proteasome system > 26S proteasome > 20S core particle > alpha-type components > component alpha type-4 (1); Protein homeostasis > ubiquitin-proteasome system > 26S proteasome > 20S core particle > alpha-type components > component alpha type-5 (1); Protein homeostasis > ubiquitin-proteasome system > 26S proteasome > 20S core particle > alpha-type components > component alpha type-6 (1); Protein homeostasis > ubiquitin-proteasome system > 26S proteasome > 20S core particle > alpha-type components > component alpha type-7 (1)
